A KEGG organism pathway
Organism: Monopterus albus (swamp eel) (Eukaryotes > Animals > Fishes > other Teleostei)
The steps and any description are KEGG's general ones. This genome's genes are matched to them by orthology.

Reaction sequence 1 (genes listed for only part of it)
(1) D-Glucose 1-phosphate => UDP-glucose. UTP + D-Glucose 1-phosphate <=> Diphosphate + UDP-glucose (R00289, EC 2.7.7.9). Catalysed by UTP--glucose-1-phosphate uridylyltransferase: 109952289, ugp2b (109961151).
(2) UDP-glucose => UDP-glucuronate. UDP-glucose + H2O + 2 NAD+ <=> UDP-glucuronate + 2 NADH + 2 H+ (R00286, EC 1.1.1.22). Catalysed by UDPglucose 6-dehydrogenase: ugdh (109961332).
(3) UDP-glucuronate <=> beta-D-Glucuronoside. UDP-glucuronate + ROH <=> UDP + beta-D-Glucuronoside (R01383, EC 2.4.1.17). Catalysed by glucuronosyltransferase: 109953144, 109953145, 109957118, 109957119, 109971896, 109971897, 109971912, 109973125, 109974057.
(4) beta-D-Glucuronoside => D-Glucuronate. H2O + beta-D-Glucuronoside <=> D-Glucuronate + Alcohol (R01478, EC 3.2.1.31). Catalysed by beta-glucuronidase: gusb (109960474); klotho: kl (109971878).
(5) D-Glucuronate <=> L-Gulonate. L-Gulonate + NADP+ <=> D-Glucuronate + NADPH + H+ (R01481, EC 1.1.1.2). Catalysed by alcohol dehydrogenase (NADP+): akr1a1b (109965784).
(6) L-Gulonate <=> L-Gulono-1,4-lactone. L-Gulono-1,4-lactone + H2O <=> L-Gulonate (R02933, EC 3.1.1.17). Catalysed by gluconolactonase: rgn (109971094).
(7) L-Gulono-1,4-lactone => Ascorbate. Reaction R03184 then R00647 or R10053. No gene is listed for this step.

Reaction sequence 2 (genes listed for only part of it)
(1) myo-Inositol => D-Glucuronate. myo-Inositol + Oxygen <=> D-Glucuronate + H2O (R01184, EC 1.13.99.1). Catalysed by inositol oxygenase: miox (109967956).
(2) D-Glucuronate <=> D-Glucuronate 1-phosphate. ATP + D-Glucuronate <=> ADP + D-Glucuronate 1-phosphate (R01476, EC 2.7.1.43). Catalysed by glucuronokinase: gkup (109972069).
(3) D-Glucuronate 1-phosphate => UDP-glucuronate. Reaction R01381. No gene is listed for this step.

Further reactions
* L-Galactose => L-Galactono-1,4-lactone. L-Galactose + NAD+ <=> L-Galactono-1,4-lactone + NADH + H+ (R07675, EC 1.1.1.122). Catalysed by D-threo-aldose 1-dehydrogenase: hsd17b14 (109963112).
* UDP-glucuronate => D-Glucuronate. UDP-glucuronate + H2O <=> UDP + D-Glucuronate (R08615, EC 2.4.1.17). Catalysed by glucuronosyltransferase: 109953144, 109953145, 109957118, 109957119, 109971896, 109971897, 109971912, 109973125, 109974057.
* D-Glucuronolactone <=> D-Glucarate. D-Glucuronolactone + NAD+ + 2 H2O <=> D-Glucarate + NADH + H+ (R02957, EC 1.2.1.3). Catalysed by aldehyde dehydrogenase (NAD+): aldh16a1 (109953319), 109957383, aldh3a2b (109970445), aldh2 (109972058); aldehyde dehydrogenase family 7 member A1: aldh7a1 (109958202).
* 2,5-Dioxopentanoate <=> 2-Oxoglutarate. 2,5-Dioxopentanoate + NADP+ + H2O <=> 2-Oxoglutarate + NADPH + H+ (R00264, EC 1.2.1.3). Catalysed by aldehyde dehydrogenase (NAD+): aldh16a1, 109957383, aldh3a2b, aldh2.

The pathway described above: Ascorbate and aldarate metabolism - Monopterus albus (swamp eel)
KEGG pathway malb00053
Class: Metabolism > Carbohydrate metabolism
